A KEGG organism pathway
Organism: Henningerozyma blattae (Eukaryotes > Fungi > Ascomycetes > Saccharomycetes)
Genes are placed on KEGG's reference pathway by orthology. The organism may not use every step.

Reaction sequence 1
1. Pyruvate + Thiamin diphosphate => 2-(alpha-Hydroxyethyl)thiamine diphosphate. Pyruvate + Thiamin diphosphate <=> 2-(alpha-Hydroxyethyl)thiamine diphosphate + CO2 (R00014, EC 1.2.4.1). Catalysed by pyruvate dehydrogenase E1 component subunit alpha: TBLA0F03900 (TBLA_0F03900); pyruvate dehydrogenase E1 component subunit beta: TBLA0A10000 (TBLA_0A10000).
2. 2-(alpha-Hydroxyethyl)thiamine diphosphate + Enzyme N6-(lipoyl)lysine <=> [Dihydrolipoyllysine-residue acetyltransferase] S-acetyldihydrolipoyllysine + Thiamin diphosphate (R03270, EC 1.2.4.1). Catalysed by pyruvate dehydrogenase E1 component subunit alpha: TBLA0F03900; pyruvate dehydrogenase E1 component subunit beta: TBLA0A10000.
3. [Dihydrolipoyllysine-residue acetyltransferase] S-acetyldihydrolipoyllysine <=> Acetyl-CoA + Enzyme N6-(dihydrolipoyl)lysine. Acetyl-CoA + Enzyme N6-(dihydrolipoyl)lysine <=> CoA + [Dihydrolipoyllysine-residue acetyltransferase] S-acetyldihydrolipoyllysine (R02569, EC 2.3.1.12). Catalysed by pyruvate dehydrogenase E2 component (dihydrolipoyllysine-residue acetyltransferase): TBLA0G02660 (TBLA_0G02660).
* Alternative to steps 1-3: Pyruvate => Acetyl-CoA. Pyruvate + CoA + NAD+ <=> Acetyl-CoA + CO2 + NADH + H+ (R00209, EC 1.2.1.104). Catalysed by pyruvate dehydrogenase E1 component subunit alpha: TBLA0F03900; pyruvate dehydrogenase E1 component subunit beta: TBLA0A10000; dihydrolipoyl dehydrogenase: TBLA0D02570 (TBLA_0D02570); pyruvate dehydrogenase E2 component (dihydrolipoyllysine-residue acetyltransferase): TBLA0G02660.
4. Enzyme N6-(dihydrolipoyl)lysine <=> Enzyme N6-(lipoyl)lysine. Enzyme N6-(dihydrolipoyl)lysine + NAD+ <=> Enzyme N6-(lipoyl)lysine + NADH + H+ (R07618, EC 1.8.1.4). Catalysed by dihydrolipoyl dehydrogenase: TBLA0D02570.

Further reactions
* Oxaloacetate <=> (S)-Malate. (S)-Malate + NAD+ <=> Oxaloacetate + NADH + H+ (R00342, EC 1.1.1.37). Catalysed by malate dehydrogenase: TBLA0B08630 (TBLA_0B08630), TBLA0B09220 (TBLA_0B09220), TBLA0C00860 (TBLA_0C00860), TBLA0A07800 (TBLA_0A07800).
* Phosphoenolpyruvate => Pyruvate. ATP + Pyruvate <=> ADP + Phosphoenolpyruvate (R00200, EC 2.7.1.40). Catalysed by pyruvate kinase: TBLA0A04510 (TBLA_0A04510).
* Acetyl-CoA => Acetate. Acetyl-CoA + H2O <=> CoA + Acetate (R00227, EC 3.1.2.1). Catalysed by acetyl-CoA hydrolase: TBLA0E03560 (TBLA_0E03560).
* Acetate <=> Acetyl adenylate. ATP + Acetate <=> Diphosphate + Acetyl adenylate (R00316, EC 6.2.1.1). Catalysed by acetyl-CoA synthetase: TBLA0E00720 (TBLA_0E00720), TBLA0H01050 (TBLA_0H01050).
* Acetyl adenylate <=> Acetyl-CoA. Acetyl adenylate + CoA <=> AMP + Acetyl-CoA (R00236, EC 6.2.1.1). Catalysed by acetyl-CoA synthetase: TBLA0E00720, TBLA0H01050.
* Acetyl-CoA => Acetoacetyl-CoA. 2 Acetyl-CoA <=> CoA + Acetoacetyl-CoA (R00238, EC 2.3.1.9). Catalysed by acetyl-CoA C-acetyltransferase: TBLA0A01640 (TBLA_0A01640).
* Acetyl-CoA => (R)-2-Hydroxybutane-1,2,4-tricarboxylate. Acetyl-CoA + H2O + 2-Oxoglutarate <=> (R)-2-Hydroxybutane-1,2,4-tricarboxylate + CoA (R00271, EC 2.3.3.14). Catalysed by homocitrate synthase: TBLA0A05940 (TBLA_0A05940).
* Acetyl-CoA => (S)-Malate. (S)-Malate + CoA <=> Acetyl-CoA + H2O + Glyoxylate (R00472, EC 2.3.3.9). Catalysed by malate synthase: TBLA0B01250 (TBLA_0B01250).
* (S)-Malate <=> Pyruvate. (S)-Malate + NAD+ <=> Pyruvate + CO2 + NADH + H+ (R00214, EC 1.1.1.38). Catalysed by malate dehydrogenase (oxaloacetate-decarboxylating): TBLA0I01450 (TBLA_0I01450), TBLA0B06420 (TBLA_0B06420).
* Pyruvate => Oxaloacetate. ATP + Pyruvate + HCO3- <=> ADP + Orthophosphate + Oxaloacetate (R00344, EC 6.4.1.1). Catalysed by pyruvate carboxylase: TBLA0F02480 (TBLA_0F02480), TBLA0A09990 (TBLA_0A09990).
* Acetyl-CoA => Malonyl-CoA. ATP + Acetyl-CoA + HCO3- <=> ADP + Orthophosphate + Malonyl-CoA (R00742, EC 6.4.1.2). Catalysed by acetyl-CoA carboxylase / biotin carboxylase 1: TBLA0G01810 (TBLA_0G01810).
* Acetyl-CoA => alpha-Isopropylmalate. alpha-Isopropylmalate + CoA <=> Acetyl-CoA + 3-Methyl-2-oxobutanoic acid + H2O (R01213, EC 2.3.3.13). Catalysed by 2-isopropylmalate synthase: TBLA0B01350 (TBLA_0B01350).
* (R)-Lactate => Pyruvate. (R)-Lactate + 2 Ferricytochrome c <=> Pyruvate + 2 Ferrocytochrome c + 2 H+ (R00197, EC 1.1.2.4). Catalysed by D-lactate dehydrogenase (cytochrome): TBLA0A09080 (TBLA_0A09080).
* Pyruvate => (R)-Lactate. Pyruvate + (R)-2-Hydroxyglutarate <=> (R)-Lactate + 2-Oxoglutarate (R11593, EC 1.1.99.40). Catalysed by (R)-2-hydroxyglutarate---pyruvate transhydrogenase: TBLA0F01970 (TBLA_0F01970).
* Oxaloacetate <=> Phosphoenolpyruvate. ATP + Oxaloacetate <=> ADP + Phosphoenolpyruvate + CO2 (R00341, EC 4.1.1.49). Catalysed by phosphoenolpyruvate carboxykinase (ATP): TBLA0E01700 (TBLA_0E01700).
* Phosphoenolpyruvate => Pyruvate. Nucleoside triphosphate + Pyruvate <=> NDP + Phosphoenolpyruvate (R02320, EC 2.7.1.40). Catalysed by pyruvate kinase: TBLA0A04510.
* (S)-Malate <=> Fumarate. (S)-Malate <=> Fumarate + H2O (R01082, EC 4.2.1.2). Catalysed by fumarate hydratase, class II: TBLA0G01000 (TBLA_0G01000), TBLA0A07130 (TBLA_0A07130).
* Ethanol <=> Acetaldehyde. Ethanol + NADP+ <=> Acetaldehyde + NADPH + H+ (R00746, EC 1.1.1.2). Catalysed by alcohol dehydrogenase (NADP+): TBLA0A02730 (TBLA_0A02730), TBLA0A06640 (TBLA_0A06640).
* Acetaldehyde <=> Acetate. Acetaldehyde + NAD+ + H2O <=> Acetate + NADH + H+ (R00710, EC 1.2.1.3). Catalysed by aldehyde dehydrogenase (NAD+): TBLA0F01820 (TBLA_0F01820), TBLA0I00650 (TBLA_0I00650).
* Ethanol <=> Acetaldehyde. Ethanol + NAD+ <=> Acetaldehyde + NADH + H+ (R00754, EC 1.1.1.1). Catalysed by S-(hydroxymethyl)glutathione dehydrogenase / alcohol dehydrogenase: TBLA0E00390 (TBLA_0E00390); alcohol dehydrogenase, propanol-preferring: TBLA0E03430 (TBLA_0E03430), TBLA0E03440 (TBLA_0E03440), TBLA0I01140 (TBLA_0I01140).
* (R)-S-Lactoylglutathione => (R)-Lactate. (R)-S-Lactoylglutathione + H2O <=> Glutathione + (R)-Lactate (R01736, EC 3.1.2.6). Catalysed by hydroxyacylglutathione hydrolase: TBLA0J00850 (TBLA_0J00850), TBLA0A09550 (TBLA_0A09550).
* Methylglyoxal <=> (S)-Lactaldehyde. (S)-Lactaldehyde + NADP+ <=> Methylglyoxal + NADPH + H+ (R02260, EC 1.1.1.283). Catalysed by NADPH-dependent methylglyoxal reductase: TBLA0A01590 (TBLA_0A01590), TBLA0D00750 (TBLA_0D00750), TBLA0C00270 (TBLA_0C00270), TBLA0C03420 (TBLA_0C03420), TBLA0C03430 (TBLA_0C03430), TBLA0C00280 (TBLA_0C00280), TBLA0C03410 (TBLA_0C03410).
* Methylglyoxal => (R)-Lactate. (R)-Lactate <=> Methylglyoxal + H2O (R09796, EC 4.2.1.130). Catalysed by D-lactate dehydratase: TBLA0H02470 (TBLA_0H02470), TBLA0H02460 (TBLA_0H02460).
* (R)-S-Lactoylglutathione <=> Methylglyoxal. (R)-S-Lactoylglutathione <=> Glutathione + Methylglyoxal (R02530, EC 4.4.1.5). Catalysed by lactoylglutathione lyase: TBLA0A06740 (TBLA_0A06740).

Compounds on the reference map, across all species
Pyruvate; Acetyl-CoA; Acetate; Oxaloacetate; Succinate; Formate; Thiamin diphosphate; Phosphoenolpyruvate; Malonyl-CoA; Acetaldehyde; Fumarate; (S)-Malate; (S)-Lactate; Acetyl phosphate; (R)-Lactate; Acetoacetyl-CoA; (S)-Lactaldehyde; Ethanol; Methylglyoxal; (R)-Lactaldehyde; (R)-2-Hydroxybutane-1,2,4-tricarboxylate; (R)-2-Ethylmalate; alpha-Isopropylmalate; Acetylenedicarboxylate; (R)-S-Lactoylglutathione; 2-Hydroxyethylenedicarboxylate; 2-(alpha-Hydroxyethyl)thiamine diphosphate; Acetyl adenylate; 2-Propylmalate; Enzyme N6-(lipoyl)lysine; Enzyme N6-(dihydrolipoyl)lysine; [Dihydrolipoyllysine-residue acetyltransferase] S-acetyldihydrolipoyllysine

Name of this pathway: Pyruvate metabolism - Henningerozyma blattae
KEGG pathway tbl00620
Class: Metabolism > Carbohydrate metabolism

Modules complete in this genome
* Pyruvate oxidation, pyruvate => acetyl-CoA (M00307)

Related pathways
* Glycolysis / Gluconeogenesis; Citrate cycle (TCA cycle); Fatty acid biosynthesis; Alanine, aspartate and glutamate metabolism; Glycine, serine and threonine metabolism; Valine, leucine and isoleucine biosynthesis; Lysine biosynthesis; Glyoxylate and dicarboxylate metabolism; Propanoate metabolism; Butanoate metabolism; Nicotinate and nicotinamide metabolism
